CDP-diacylglycerol biosynthesis in Kitasatospora atroaurantiaca

Class: Phospholipid metabolism. Proteins placed by automatic annotation (unreviewed entries).

Sub-pathway: CDP-diacylglycerol from sn-glycerol 3-phosphate
Step 3 of 3: phosphatidate cytidylyltransferase (EC 2.7.7.41). Genes: FB465_4880 (A0A561EW01)
  a 1,2-diacyl-sn-glycero-3-phosphate + CTP + H(+) = a CDP-1,2-diacyl-sn-glycerol + diphosphate [RHEA:16229]
